Organism: Dictyostelium discoideum

Inferred computationally, by protein orthology, from the curated human pathway; names of forms and residue numbers follow that pathway's proteins.

Steps (the source gives no order):

Reaction 1: Spermine => N-acetylated spermine
Reaction: SPN + Ac-CoA → CoA-SH + NASPN + H+
Compartment: cytosol
Enzyme or catalyst: SAT1 (DDB_G0279851), diamine N-acetyltransferase activity (EC 2.3.1.57)
Where:
  SPN = spermine(4+)
  Ac-CoA = acetyl-CoA(4-)
  CoA-SH = coenzyme A(4-)
  NASPN = N(1)-acetylsperminium(3+)
References, PMID: 15784477, 17516632, 1985966

Reaction 2: Spermidine => N-acetylated spermidine
Reaction: Ac-CoA + SPM → NASPM + CoA-SH + H+
Compartment: cytosol
Enzyme or catalyst: SAT1 (DDB_G0279851), diamine N-acetyltransferase activity (EC 2.3.1.57)
Where:
  SPM = spermidine(3+)
  NASPM = N(1)-acetylspermidinium(2+)
References, PMID: 8360194, 1985966
Follows, from another pathway: Putrescine + dc-Adenosyl methionine => Spermidine + 5'-methylthioadenosine

Genes (1): DDB_G0279851

These steps make up the pathway: Interconversion of polyamines
Reactome R-DDI-351200; GO: polyamine biosynthetic process (GO:0006596)

Part of: Metabolism of polyamines

References, PMID: 15784477, 11564948, 12686127, 15221502